Organism: Zea mays B73
Source: MaizeGDB_E2P2_B73 E2P2 pathway table (computationally predicted pathway/genome database)

Reactions in order:
1. (+)-taxifolin + 2-oxoglutarate + dioxygen => quercetin + succinate + CO2 + H2O (EC 1.14.20.6)
   no enzyme is linked to this step in the database
2. quercetin + UDP-α-D-glucose => UDP + quercetin-3-O-β-D-glucoside + H+ (EC 2.4.1.91)
   enzyme: flavonol 3-O-glucosyltransferase, encoded by Zm00001eb057740, Zm00001eb057790, Zm00001eb068370, Zm00001eb076850, Zm00001eb098300, Zm00001eb098940, Zm00001eb098950, Zm00001eb199260, Zm00001eb214570, Zm00001eb244710, Zm00001eb245850, Zm00001eb245860, Zm00001eb248110, Zm00001eb259640, Zm00001eb310200, Zm00001eb386060, Zm00001eb386070, Zm00001eb386120, Zm00001eb432320, Zm00001eb432740
3. UDP-β-L-rhamnose + quercetin-3-O-β-D-glucoside => rutin + UDP + H+ (EC 2.4.1.159)
   no enzyme is linked to this step in the database

Genes (20): Zm00001eb057740, Zm00001eb057790, Zm00001eb068370, Zm00001eb076850, Zm00001eb098300, Zm00001eb098940, Zm00001eb098950, Zm00001eb199260, Zm00001eb214570, Zm00001eb244710, Zm00001eb245850, Zm00001eb245860, Zm00001eb248110, Zm00001eb259640, Zm00001eb310200, Zm00001eb386060, Zm00001eb386070, Zm00001eb386120, Zm00001eb432320, Zm00001eb432740

This is the pathway rutin biosynthesis

Identifier: PWY-5390
Pathway class: Flavonol Biosynthesis
Expected taxonomic range: Magnoliopsida
Expected taxonomic range: Magnoliopsida
References: PMID 21411105, 3081917, 8693035, 9741300, 12098601, 12147730, 5423471, 13864833, 1898019, 14084592

Summary (from the reference record of this pathway):
General background: Rutin is a flavonol glucoside that is widespread in the plant kingdom, and has been especially found in the Polygonaceae family. Rutin has several interesting pharmacological properties (e.g. antioxidative activity) that have been exploited in human medicine and nutrition. Quercetin-3-rhamnoside and its rutinoside, i.e. rutin has been demonstrated to possess antimalarial activity [PMID 3081917]. Rutin was identified as one of the most active agents of an aqueous crude extract of Baccharis trimera that was shown to express strong anti-inflammatory and analgesic properties [PMID 8693035]. The inhibitory effect against non-enzymatic lipid peroxidation, deoxyribose degradation [PMID 9741300] and on lipopolysaccharide-induced NO production [PMID 12098601] emphasizes the biological relevance of rutin in the treatment of related human conditions. Rutin production in plants has been found to be increased under the influence of UV-B radiation. Ambient radiation was the most effective mean to elevate rutin content, especially in leaves, indicating a possible involvement into UV protection [PMID 12147730]. Rutin content in plants also seems to be influenced by the photoperiod as its was promoted under far red (FR) conditions with no obvious changes in the overall production of phenolics [PMID 5423471]. About the pathway: The first conversion in the pathway forming the immediate precursor for rutin, quercetin 3-O-glucoside (isoquercetin) is carried out by the flavonol 3-O-glucosyltransferase (compare quercetin glycoside biosynthesis (Arabidopsis)). The enzyme catalyzing the final step in the pathway, i.e. flavonol-3-O-glucoside L-rhamnosyltransferase has been partially purified from mung bean [PMID 13864833]. The enzyme catalyzes the transfer from UDP-L-rhamnose to quercetin 3-O-glucoside forming rutin. Although dTDP-rhamnose had been considered as the primary donor [PMID 13864833] it has been demonstrated that UDP-L-rhamnose is the native donor for the transfer of L-rhamnose [PMID 1898019] [PMID 14084592]. It had long been a pending question how exactly UDP-L-rhamnose was biosynthesized in plants. It is clear now that UDP-L-rhamnose can be catalyzed from UDP-D-glucose (see UDP-β-L-rhamnose biosynthesis) [PMID 1898019] [PMID 14084592] which is an ubiquitous activated nucleotide sugar readily available for metabolic processes in plants.
